Organism: Beta vulgaris
Source: MapMan bin assignment (PLAZA 5.0)

Chalcone synthase activity (8):
EL10Ac1g00850 EL10Ac1g00851 EL10Ac1g00853 EL10Ac1g00854 EL10Ac2g02640 EL10Ac6g13365 EL10Ac6g13417 EL10As2g23250

MapMan bin: Secondary metabolism > phenolics > flavonoid biosynthesis > chalcones
Identifier: 9.2.2.2
Parent bin: Secondary metabolism > phenolics > flavonoid biosynthesis
Child terms with annotated genes: Secondary metabolism > phenolics > flavonoid biosynthesis > chalcones > chalcone synthase activity (8)
